Organism: Pseudomonas segetis. Proteins placed by automatic annotation (unreviewed entries).

Member: 3-deoxy-8-phosphooctulonate synthase (EC 2.5.1.55). Genes: kdsA (SAMN05216255_1504, A0A239C450)
  D-arabinose 5-phosphate + phosphoenolpyruvate + H2O = 3-deoxy-alpha-D-manno-2-octulosonate-8-phosphate + phosphate [RHEA:14053]
Member: Kdo2-lipid IVA acyltransferase (EC 2.3.1.241). Genes: lpxL (SAMN05216255_1365, A0A239BY49)
  an alpha-Kdo-(2->4)-alpha-Kdo-(2->6)-lipid IVA + a fatty acyl-[ACP] = an alpha-Kdo-(2->4)-alpha-Kdo-(2->6)-(acyl)-lipid IVA + holo-[ACP] [RHEA:69396]

Pathway: lipopolysaccharide biosynthesis (bacterial outer membrane biogenesis) in Pseudomonas segetis.
